Organism: Sus scrofa

Receptors in cell-cell communication lists:
CD44: listed by ConnectomeDB2025; inferred from the human pair; PMID 29812912
CSPG4: listed by ConnectomeDB2025; inferred from the human pair; PMID 29812912
FGFR1: listed by ConnectomeDB2025; inferred from the human pair; PMID 10336501, 11032250, 16597617, 22442730, 24509440, 8663044, 8756477
FGFR2: listed by ConnectomeDB2025; inferred from the human pair; PMID 10618369, 11069186, 16597617
FGFR3: listed by ConnectomeDB2025; inferred from the human pair; PMID 14732692, 16597617, 21894939, 24509440
FGFR4: listed by ConnectomeDB2025; inferred from the human pair; PMID 10336501, 10736564, 16597617, 22442730, 8663044
ITGAV: listed by ConnectomeDB2025; inferred from the human pair; PMID 18441324
ITGB3: listed by ConnectomeDB2025; inferred from the human pair; PMID 18441324, 20422052
NRP1: listed by ConnectomeDB2025; inferred from the human pair; PMID 15695515
SDC2: listed by ConnectomeDB2025; inferred from the human pair; PMID 7524669

Ligand: FGF1
Protein name: Fibroblast growth factor 1 (Fragment)